Cyanoamino acid metabolism - Carex rostrata (bottle sedge)
KEGG pathway crot00460
Organism: Carex rostrata (bottle sedge) (Eukaryotes > Plants > Monocots > Sedge family)
The steps and any description are KEGG's general ones. This genome's genes are matched to them by orthology.
Only part of this genome's gene assignments is listed here.
Class: Metabolism > Metabolism of other amino acids

[Reactions]
  Formamide => Ammonia. Formamide + H2O <=> Formate + Ammonia (R00524, EC 3.5.1.49). Catalysed by formamidase: 144569293.
  Hydrogen cyanide + L-Cysteine => 3-Cyano-L-alanine. L-Cysteine + Hydrogen cyanide <=> Hydrogen sulfide + 3-Cyano-L-alanine (R03524, EC 4.4.1.9). Catalysed by L-3-cyanoalanine synthase/ cysteine synthase: CYSC1 (144562299).
  3-Cyano-L-alanine => L-Aspartate. 3-Cyano-L-alanine + 2 H2O <=> L-Aspartate + Ammonia (R00486, EC 3.5.5.4). Catalysed by beta-cyano-L-alanine hydratase/nitrilase: 144562159.
  3-Cyano-L-alanine => L-Asparagine. L-Asparagine <=> 3-Cyano-L-alanine + H2O (R01267, EC 3.5.5.4, 4.2.1.65). Catalysed by beta-cyano-L-alanine hydratase/nitrilase: 144562159.
